A KEGG organism pathway
Organism: Panthera leo (lion) (Eukaryotes > Animals > Mammals > Carnivora)
The steps and any description are KEGG's general ones. This genome's genes are matched to them by orthology.

## Interactions and regulation (reference wiring, genes placed by orthology)
- Key: -> activation, -| inhibition, => induced expression, =| repressed expression, --- binding, -+- dissociation, ..> indirect effect, -/- lost interaction, ... state change.
- LIF -> IL6ST
- IL6ST -> JAK1/JAK2/JAK3; GRB2; PIK3CA group (PIK3CA, PIK3CD, PIK3CB, PIK3R2, PIK3R1, 122226940 [PIK3R1_2_3])
- PIK3CA group -> AKT2/AKT3/AKT1 (indirect effect)
- GRB2 -> MAP2K1/MAP2K2 (indirect effect)
- MAP2K1/MAP2K2 -> MAPK1/MAPK3 (phosphorylation)
- MAPK1/MAPK3 -| TBX3
- TBX3 => NANOG
- NANOG => POU5F1
- POU5F1 => SOX2
- SOX2 => NANOG
- JAK1/JAK2/JAK3 -> STAT3
- STAT3 => KLF4; MYC
- KLF4 => SOX2
- INHBA group (INHBA, INHBB, INHBC, INHBE) -> ACVR1B group (ACVR1B, ACVR1C, ACVR2A, ACVR2B)
- ACVR1B group -> SMAD2/SMAD3
- NODAL -> ACVR1B group
- BMP4 -> BMPR1A group (BMPR1A, BMPR1B, ACVR1, BMPR2)
- BMPR1A group -> SMAD1/SMAD5/SMAD9
- BMPR1A group -| MAPK1/MAPK3; MAPK14 group (MAPK14, MAPK13, MAPK12, MAPK11) (indirect effect)
- SMAD1/SMAD5/SMAD9 => ID1 group (ID1, ID2, ID3, ID4)
- SMAD1/SMAD5/SMAD9 --- SMAD4
- WNT1 group (WNT1, WNT2, WNT2B, WNT4, WNT5A, WNT5B, WNT6, WNT7A, WNT7B, WNT8A, WNT9B, WNT9A, WNT10B, WNT10A, WNT11, WNT16) -> FZD2 group (FZD2, FZD3, FZD4, FZD8, FZD5, FZD6, FZD1, FZD7, FZD10, FZD9)
- FZD2 group -> DVL2/DVL1/DVL3
- DVL2/DVL1/DVL3 -| GSK3B
- GSK3B -| CTNNB1 (phosphorylation)
- CTNNB1 -| TCF3
- TCF3 =| ESRRB
- the complex of APC2/APC + AXIN1/AXIN2 + CTNNB1 -> TCF7
- SMAD2/SMAD3 --- SMAD4
- FGF2 -> FGFR1 group (FGFR1, FGFR2, FGFR3, FGFR4)
- FGFR1 group -> HRAS/KRAS/NRAS; PIK3CA group
- HRAS/KRAS/NRAS -> RAF1
- RAF1 -> MAP2K1/MAP2K2 (phosphorylation)
- IGF1 -> IGF1R
- IGF1R -> PIK3CA group
- WNT1 group -> FZD2 group
- GSK3B -| MYC (phosphorylation)

## Genes
- WNT2 (122213532): wingless-type MMTV integration site family, member 2 [K00182]
- WNT2B (122228411): wingless-type MMTV integration site family, member 2 [K00182]
- WNT4 (122228536): wingless-type MMTV integration site family, member 4 [K00408]
- WNT5A (122214470): wingless-type MMTV integration site family, member 5 [K00444]
- WNT5B (122224081): wingless-type MMTV integration site family, member 5 [K00444]
- WNT6 (122228259): wingless-type MMTV integration site family, member 6 [K00445]
- WNT7A (122204317): wingless-type MMTV integration site family, member 7 [K00572]
- WNT7B (122223763): wingless-type MMTV integration site family, member 7 [K00572]
- WNT8A (122200421): protein Wnt-8a [K00714]
- PIK3CA (122198690): phosphatidylinositol-4,5-bisphosphate 3-kinase catalytic subunit alpha/beta/delta [K00922; EC 2.7.1.153]
- PIK3CD (122227659): phosphatidylinositol-4,5-bisphosphate 3-kinase catalytic subunit alpha/beta/delta [K00922; EC 2.7.1.153]
- PIK3CB (122229483): phosphatidylinositol-4,5-bisphosphate 3-kinase catalytic subunit alpha/beta/delta [K00922; EC 2.7.1.153]
- WNT9B (122206905): wingless-type MMTV integration site family, member 9 [K01064]
- WNT9A (122215870): wingless-type MMTV integration site family, member 9 [K01064]
- WNT10B (122225642): wingless-type MMTV integration site family, member 10 [K01357]
- WNT10A (122228261): wingless-type MMTV integration site family, member 10 [K01357]
- WNT11 (122199936): wingless-type MMTV integration site family, member 11 [K01384]
- WNT16 (122210448): wingless-type MMTV integration site family, member 16 [K01558]
- APC2 (122213675): (RefSeq) adenomatous polyposis coli protein 2 isoform X1 [K02085]
- APC (122224009): (RefSeq) adenomatous polyposis coli protein isoform X1 [K02085]
- CTNNB1 (122229389): catenin beta 1 [K02105]
- AXIN1 (122209483): axin 1 [K02157]
- FZD2 (122206567): frizzled 2 [K02235]
- FZD3 (122217657): frizzled 3 [K02329]
- DVL2 (122206052): segment polarity protein dishevelled [K02353]
- DVL1 (122227077): segment polarity protein dishevelled [K02353]
- DVL3 (122230033): segment polarity protein dishevelled [K02353]
- FZD4 (122200330): frizzled 4 [K02354]
- FZD8 (122224052): frizzled 5/8 [K02375]
- FZD5 (122226557): frizzled 5/8 [K02375]
- FZD6 (122211069): frizzled 6 [K02376]
- FZD1 (122207374): frizzled 1/7 [K02432]
- FZD7 (122226499): frizzled 1/7 [K02432]
- TCF7 (122217706): transcription factor 7 [K02620]
- PIK3R2 (122214173): phosphoinositide-3-kinase regulatory subunit alpha/beta/delta [K02649]
- PIK3R1 (122220865): phosphoinositide-3-kinase regulatory subunit alpha/beta/delta [K02649]
- 122226940: phosphoinositide-3-kinase regulatory subunit alpha/beta/delta [K02649]
- HRAS (122199586): GTPase HRas [K02833]
- FZD10 (122203612): frizzled 9/10 [K02842]
- FZD9 (122209320): frizzled 9/10 [K02842]
- GSK3B (122229720): glycogen synthase kinase 3 beta [K03083; EC 2.7.11.26]
- WNT1 (122225643): wingless-type MMTV integration site family, member 1 [K03209]
- FGFR1 (122217613): fibroblast growth factor receptor 1 [K04362; EC 2.7.10.1]
- GRB2 (122207289): growth factor receptor-bound protein 2 [K04364]
- RAF1 (122203952): RAF proto-oncogene serine/threonine-protein kinase [K04366; EC 2.7.11.1]
- MAP2K1 (122221892): mitogen-activated protein kinase kinase 1 [K04368; EC 2.7.12.2]
- MAP2K2 (122213780): mitogen-activated protein kinase kinase 2 [K04369; EC 2.7.12.2]
- MAPK1 (122203763): mitogen-activated protein kinase 1/3 [K04371; EC 2.7.11.24]
- MAPK3 (122209715): mitogen-activated protein kinase 1/3 [K04371; EC 2.7.11.24]
- MYC (122211098): Myc proto-oncogene protein [K04377]
- AXIN2 (122206748): axin 2 [K04385]
- MAPK14 (122219824): p38 MAP kinase [K04441; EC 2.7.11.24]
- MAPK13 (122219827): p38 MAP kinase [K04441; EC 2.7.11.24]
- MAPK12 (122225290): p38 MAP kinase [K04441; EC 2.7.11.24]
- MAPK11 (122225291): p38 MAP kinase [K04441; EC 2.7.11.24]
- JAK2 (122205362): Janus kinase 2 [K04447; EC 2.7.10.2]
- AKT2 (122209105): RAC serine/threonine-protein kinase [K04456; EC 2.7.11.1]
- AKT3 (122212478): RAC serine/threonine-protein kinase [K04456; EC 2.7.11.1]
- AKT1 (122223188): RAC serine/threonine-protein kinase [K04456; EC 2.7.11.1]
- SMAD2 (122203814): mothers against decapentaplegic homolog 2 [K04500]
- SMAD4 (122204203): mothers against decapentaplegic homolog 4 [K04501]
- BMP4 (122222718): bone morphogenetic protein 4 [K04662]
- NODAL (122202374): nodal [K04666]
- INHBA (122205864): inhibin beta A chain [K04667]
- LEFTY1 (122211658): left-right determination factor [K04668]
- 122212025: left-right determination factor [K04668]
- ACVR2A (122226099): activin receptor type-2A [K04670; EC 2.7.11.30]
- BMPR2 (122226504): bone morphogenetic protein receptor type-2 [K04671; EC 2.7.11.30]
- BMPR1A (122202816): bone morphogenetic protein receptor type-1A [K04673; EC 2.7.11.30]
- ACVR1 (122226147): activin receptor type-1 [K04675; EC 2.7.11.30]
- SMAD1 (122217818): mothers against decapentaplegic homolog 1 [K04676]
- ID1 (122214928): DNA-binding protein inhibitor ID1 [K04680]
- STAT3 (122205914): signal transducer and activator of transcription 3 [K04692]
- IL6ST (122220062): interleukin 6 signal transducer [K05060]
- IGF1R (122221672): insulin-like growth factor 1 receptor [K05087; EC 2.7.10.1]
- FGFR2 (122201878): fibroblast growth factor receptor 2 [K05093; EC 2.7.10.1]
- FGFR3 (122218692): fibroblast growth factor receptor 3 [K05094; EC 2.7.10.1]
- FGFR4 (122224206): fibroblast growth factor receptor 4 [K05095; EC 2.7.10.1]
- LIF (122204008): leukemia inhibitory factor [K05419]
- IGF1 (122225002): insulin-like growth factor 1 [K05459]
- KRAS (122224356): GTPase KRas [K07827]
- NRAS (122228482): GTPase NRas [K07828]
- ONECUT1 (122221187): one cut domain, family member 1 (hepatocyte nuclear factor 6) [K08026]
- PAX6 (122199745): paired box protein 6 [K08031]
- ESRRB (122222968): estrogen-related receptor beta [K08553]
- TCF3 (122213680): transcription factor E2-alpha [K09063]
- HAND1 (122201652): heart-and neural crest derivatives-expressed protein 1 [K09071]
- NEUROG1 (122200354): neurogenin 1 [K09081]
- REST (122218199): RE1-silencing transcription factor [K09222]
- HOXB1 (122206665): homeobox protein HoxA/B/D1 [K09301]
- HOXA1 (122213509): homeobox protein HoxA/B/D1 [K09301]
- HOXD1 (122227936): homeobox protein HoxA/B/D1 [K09301]
- OTX1 (122215043): homeobox protein OTX1 [K09326]
- HESX1 (122214482): homeobox protein expressed in ES cells 1 [K09354]
- POU5F1 (122218977): POU domain transcription factor, class 5 [K09367]
- ISL1 (122201813): insulin gene enhancer protein ISL-1 [K09370]
- ZFHX3 (122208686): zinc finger homeobox protein 3 [K09378]
- NANOG (122225553): homeobox protein Nanog [K10164]
- TBX3 (122203691): T-box protein 3 [K10177]
- RIF1 (122226121): telomere-associated protein RIF1 [K11138]
- JAK1 (122227480): Janus kinase 1 [K11217; EC 2.7.10.2]
- JAK3 (122214160): Janus kinase 3 [K11218; EC 2.7.10.2]
- KAT6A (122217583): histone acetyltransferase MYST3 [K11305; EC 2.3.1.48]
- SETDB1 (122228685): [histone H3]-N6,N6-dimethyl-lysine9 N-methyltransferase [K11421; EC 2.1.1.366]
- BMI1 (122223954): polycomb group RING finger protein 4 [K11459]
- PCGF6 (122201692): polycomb group RING finger protein 6 [K11470]
- JARID2 (122219544): protein Jumonji [K11478]
- PCGF3 (122218711): polycomb group RING finger protein 3 [K11488]
- PCGF5 (122202580): polycomb group RING finger protein 5 [K11489]
- ACVR1B (122224570): activin receptor type-1B [K13567; EC 2.7.11.30]
- ACVR1C (122226144): activin receptor type-1C [K13568; EC 2.7.11.30]
- BMPR1B (122218030): bone morphogenetic protein receptor type-1B [K13578; EC 2.7.11.30]
- ACVR2B (122229459): activin receptor type-2B [K13596; EC 2.7.11.30]
- SMARCAD1 (122218034): SWI/SNF-related matrix-associated actin-dependent regulator of chromatin subfamily A containing DEAD/H box 1 [K14439; EC 5.6.2.-]
- MEIS1 (122216130): homeobox protein Meis1 [K15613]
- SMAD5 (122217990): mothers against decapentaplegic homolog 5 [K16790]
- SMAD9 (122229193): mothers against decapentaplegic homolog 9 [K16791]
- SOX2 (122229915): transcription factor SOX2 (SOX group B) [K16796]
- ID2 (122216643): DNA-binding protein inhibitor ID2 [K17693]
- ID3 (122227031): DNA-binding protein inhibitor ID3 [K17694]
- ID4 (122219522): DNA-binding protein inhibitor ID4 [K17695]
- KLF4 (122205262): krueppel-like factor 4 [K17846]
- MYF5 (122223693): myogenic factor 5 [K18484]
- 122204544: zinc finger protein ZIC 3 [K18487]
- DLX5 (122213478): homeobox protein DLX5 [K18489]
- LHX5 (122204106): LIM homeobox protein 5 [K18493]
- FGF2 (122218441): fibroblast growth factor 2 [K18497]
- SKIL (122229812): Ski-like protein [K18499]
- INHBB (122228824): inhibin beta B chain [K22687]
- INHBC (122223650): inhibin beta C chain [K22688]
- INHBE (122223651): inhibin beta E chain [K22689]
- SMAD3 (122221884): mothers against decapentaplegic homolog 3 [K23605]

The pathway described above: Signaling pathways regulating pluripotency of stem cells - Panthera leo (lion)
KEGG pathway plez04550
Class: Cellular Processes > Cellular community - eukaryotes
